Valine, leucine and isoleucine degradation in Thioclava nitratireducens 25B10 4
Subsystem of EMBL GEMs Thioclava nitratireducens 25B10 4, a genome-scale metabolic model of Thioclava nitratireducens 25B10 4. It holds 4 reactions and 2 genes.
The model file names no subsystems; reactions are grouped by the subsystem or pathway that their identifiers have in BiGG, VMH, KEGG or MetaCyc, so a group may be only a fragment of its pathway.

1. 3-hydroxyacyl-CoA dehydratase (3-hydroxyisobutyryl-CoA) (mitochondria) (ECOAH12), EC 4.2.1.17
   H2O + 2-Methylprop-2-enoyl-CoA → (S)-3-Hydroxyisobutyryl-CoA  (cytosol)

2. 2 Methylprop 2 enoyl CoA  2 Methylbut 2 enoyl CoA (ECOAH9ir), EC 4.2.1.17
   H2O + Trans-2-Methylbut-2-enoyl-CoA ⇌ (S)-3-Hydroxy-2-methylbutyryl-CoA  (cytosol)
   Genes: WP_075776311.1

3. 3 hydroxyacyl CoA dehydrogenase  2 Methylacetoacetyl CoA (HACD9), EC 1.1.1.35
   NAD+ + (S)-3-Hydroxy-2-methylbutyryl-CoA ⇌ H+ + NADH + 2-Methyl-3-acetoacetyl-CoA  (cytosol)

4. 2-Methylacetyl-CoA thiolase (MACCOAT), EC 2.3.1.9
   CoA + 2-Methyl-3-acetoacetyl-CoA → Acetyl-CoA + Propanoyl-CoA  (cytosol)
   Genes: WP_075773962.1

Genes: WP_075776311.1, WP_075773962.1